Organism: Homo sapiens

Components:
SCAF4 (SR-related and CTD-associated factor 4, UniProt O95104)
DHX38 (Pre-mRNA-splicing factor ATP-dependent RNA helicase PRP16, UniProt Q92620)

hu.MAP: huMAP3_04985.1
Evidence: machine learning method evidence used in automatic assertion (ECO:0008004)

Complex: Predicted complex DHX38-SCAF4
Complex Portal accession: CPX-13831